# splenic disease

Organism: Mus musculus
Source: Rat Genome Database disease ontology annotations
Evidence codes: ISO sequence orthology

Diseases involving the SPLEEN.

Genes annotated directly (5):
- Ahr (aryl-hydrocarbon receptor): ISO from CTD PMID:20961953
- Apc (APC, WNT signaling pathway regulator): ISO from CTD PMID:35362542
- Tlx1 (T cell leukemia, homeobox 1): ISO from CTD PMID:7908720
- Cyp1a2 (cytochrome P450, family 1, subfamily a, polypeptide 2): ISO from CTD PMID:20961953
- Fas (Fas cell surface death receptor): ISO from CTD PMID:38555047

Further genes annotated to more specific terms (98):
Acvr2b, Aicda, Anks6, Ap1b1, Bicc1, Cc2d2a, Ccdc39, Ccl4, Ccr2, Ccr3, Ccr5, Cd163, Cd209a, Cd209b, Cd40, Cd40lg, Cd79b, Cep290, Cfap45, Cfap52, Cfap53, Cfap61, Cfc1, Cirop, Ciroz,
Cplane2, Creld1, Cripto, Crp, Csf2, Cxcl10, Cxcl15, Dand5, Daw1, Dema1, Dnaaf1, Dnaaf3, Dnah11, Dnah2, Dnah5, Dnah7b, Dnai1, Drc1, Flna, Foxh1, Gdf1, H2-Aa, H2-Eb1, Hmox1, Hras,
Ifng, Ift74, Il10, Il10ra, Il18, Il1b, Il27, Il2rb, Il6, Irf5, Krt18, Lefty2, Lta, Ltb, Lurap1l, Mbl2, Megf8, Mir146, Mir155, Mir21a, Mmp21, Mns1, Nfe2l2, Nme7, Nodal,
Nphp3, Odad2, Pcsk5, Piezo2, Pik3cd, Pkd1l1, Psme4, Rab23, Ramp2, Rfx3, Rnf128, Serpinf1, Slc11a1, Slit2, Smc6, Stat4, Taok1, Tbc1d32, Tlr2, Tmem67, Tnf, Usp11, Zic3

Identifier: DOID:2529
Synonyms: dyssplenism; spleen disease; splenic diseases
Parent terms: is a lymphatic system disease
Child terms with annotated genes: visceral heterotaxy (55); hypersplenism (1); Splenic Neoplasms (3); hepatosplenic schistosomiasis (5); visceral leishmaniasis (35)
